Path2Models BMID000000142071: Dioxin degradation
Organism: Cyanobacterium stanieri (strain ATCC 29140 / PCC 7202)
1 reaction and 1 gene.
The model assigns no subsystems; reactions are grouped by the KEGG pathway of their KEGG reaction, so a group may be only a fragment of its pathway. Arrows are two-way because the pipeline did not curate directions.

1. acetaldehyde:NAD+ oxidoreductase (CoA-acetylating), EC 1.2.1.10
   H(+) + NADH(2-) + acetyl-CoA(4-) <-> CoA + acetaldehyde + NAD(+)  (intracellular)
   Genes: Cyast_0899